EMBL GEMs Gramella portivictoriae DSM 23547: Glyoxylate Metabolism
Organism: Gramella portivictoriae DSM 23547
3 reactions and 1 gene.
The model file names no subsystems; reactions are grouped by the subsystem or pathway that their identifiers have in BiGG, VMH, KEGG or MetaCyc, so a group may be only a fragment of its pathway.

1. Glycerate kinase (GLYCK), EC 2.7.1.31
   ATP + (R)-Glycerate => 3-Phospho-D-glycerate + ADP + H+  (cytosol)

2. Glycolate dehydrogenase (NAD) (GLYCLTDx), EC 1.1.1.79
   Glyoxylate + H+ + Nicotinamide adenine dinucleotide - reduced => Glycolate + Nicotinamide adenine dinucleotide  (cytosol)
   Genes: WP_026914283.1

3. Glycolate dehydrogenase (NADP) (GLYCLTDy), EC 1.1.1.79
   Glyoxylate + H+ + Nicotinamide adenine dinucleotide phosphate - reduced => Glycolate + Nicotinamide adenine dinucleotide phosphate  (cytosol)
   Genes: WP_026914283.1